# Variovorax paradoxus 2u118

Carbohydrate-active enzymes of this genome, by CAZy family (locus or protein name [GenBank protein]).
Taxonomy ID: 34073
Lineage: cellular organisms; Bacteria; Pseudomonadati; Pseudomonadota; Betaproteobacteria; Burkholderiales; Comamonadaceae; Variovorax
Glycoside Hydrolases (GH) in 39 proteins; GlycosylTransferases (GT) in 47 proteins; Polysaccharide Lyases (PL) in 1 proteins; Carbohydrate Esterases (CE) in 4 proteins; Carbohydrate-Binding Modules (CBM) in 10 proteins

GH3 (3): RZE78_16305 (BglX) [WPH18588.1]; RZE78_06985 (NagZ) [WPH21900.1]; RZE78_30870 [WPH23456.1]
GH10 (1): RZE78_31625 [WPH23597.1]
GH13 (6): RZE78_10255 (TreS) [WPH22524.1]; RZE78_30895 [WPH23461.1]; RZE78_02300 [WPH21005.1]; RZE78_10180 [WPH22511.1]; RZE78_10250 [WPH22523.1]; RZE78_10175 [WPH22510.1]
GH15 (2): RZE78_04655 [WPH21451.1]; RZE78_30880 [WPH23458.1]
GH23 (4): RZE78_17765 [WPH18872.1]; RZE78_21625 [WPH19613.1]; RZE78_16100 [WPH18547.1]; RZE78_04685 [WPH21457.1]
GH23+CBM50 (1): RZE78_11635 [WPH22780.1]
GH24 (1): RZE78_09235 [WPH22330.1]
GH73 (1): RZE78_21525 (FlgJ) [WPH19593.1]
GH77+GH13 (1): RZE78_10275 [WPH22528.1]
GH102 (2): RZE78_25840 [WPH20410.1]; RZE78_02815 [WPH21103.1]
GH103 (2): RZE78_17510 (MltB) [WPH18822.1]; RZE78_04945 [WPH21507.1]
GH144 (1): RZE78_30875 [WPH23457.1]
GH176 (1): RZE78_03320 [WPH21196.1]
GH186 (1): RZE78_17060 [WPH18734.1]
GHnc (3): RZE78_20015 [WPH19304.1]; RZE78_05805 [WPH21673.1]; RZE78_12705 (MltG) [WPH22987.1]
GT1 (3): RZE78_00400 [WPH20637.1]; RZE78_20105 [WPH19322.1]; RZE78_29335 [WPH24362.1]
GT2 (12): RZE78_21895 [WPH19665.1]; RZE78_00965 [WPH20747.1]; RZE78_14645 [WPH18272.1]; RZE78_20300 [WPH19359.1]; RZE78_04540 (MdoH) [WPH21428.1]; RZE78_03675 [WPH21266.1]; RZE78_03645 [WPH21260.1]; RZE78_03495 (PgaC) [WPH21230.1]; RZE78_03635 [WPH21258.1]; RZE78_13745 [WPH23175.1]; RZE78_03655 [WPH21262.1]; RZE78_03640 [WPH21259.1]
GT2+GT2+GT4 (1): RZE78_03615 [WPH21254.1]
GT4 (9): RZE78_19605 [WPH19228.1]; RZE78_16580 [WPH18640.1]; RZE78_16600 [WPH18644.1]; RZE78_09800 [WPH22439.1]; RZE78_05800 [WPH21672.1]; RZE78_10005 [WPH22477.1]; RZE78_10010 [WPH22478.1]; RZE78_10680 (SenB) [WPH22605.1]; RZE78_03315 [WPH23107.1]
GT5 (1): RZE78_02280 (GlgA) [WPH21002.1]
GT14 (1): RZE78_29110 [WPH24322.1]
GT19 (1): RZE78_14975 (LpxB) [WPH18336.1]
GT20 (1): RZE78_04650 (OtsA) [WPH21450.1]
GT28 (2): RZE78_25055 [WPH20257.1]; RZE78_04325 (MurG) [WPH21387.1]
GT30 (1): RZE78_19265 [WPH19165.1]
GT35 (1): RZE78_02275 [WPH21001.1]
GT41 (1): RZE78_32275 [WPH23724.1]
GT51 (5): RZE78_00115 [WPH20580.1]; RZE78_00090 [WPH20576.1]; RZE78_06670 (PbpC) [WPH21840.1]; RZE78_05525 [WPH21620.1]; RZE78_04395 (MtgA) [WPH21400.1]
GT83 (1): RZE78_13730 [WPH18099.1]
GT84+GH189+GH94 (1): RZE78_06805 [WPH21865.1]
GT104 (1): RZE78_08850 (EarP) [WPH22256.1]
GT119 (2): RZE78_04320 (FtsW) [WPH21386.1]; RZE78_04430 (RodA) [WPH21407.1]
GTnc+GT2 (1): RZE78_03670 [WPH21265.1]
PL10 (1): RZE78_06720 [WPH21850.1]
CE4 (2): RZE78_20205 (PuuE) [WPH19341.1]; RZE78_14665 [WPH18276.1]
CE4+GH153 (1): RZE78_03500 (PgaB) [WPH21231.1]
CE11 (1): RZE78_04355 (LpxC) [WPH21393.1]
CBM48+GH13 (5): RZE78_10265 (GlgX) [WPH22526.1]; RZE78_02295 (GlgB) [WPH23101.1]; RZE78_10270 (TreZ) [WPH22527.1]; RZE78_10245 (GlgB) [WPH22522.1]; RZE78_02290 (GlgX) [WPH21004.1]
CBM50 (3): RZE78_24830 (LysM) [WPH20214.1]; RZE78_25685 [WPH20380.1]; RZE78_09305 [WPH22344.1]
CBMnc (1): RZE78_02060 [WPH20959.1]